# Alanine, aspartate and glutamate metabolism - Electrophorus electricus (electric eel)
KEGG pathway eee00250
Organism: Electrophorus electricus (electric eel) (Eukaryotes > Animals > Fishes > Gymnotiformes)
Genes are placed on KEGG's reference pathway by orthology. The organism may not use every step.
Class: Metabolism > Amino acid metabolism

## GABA (gamma-Aminobutyrate) shunt (module M00027, complete in this genome)
Step 1: L-Glutamate => 4-Aminobutanoate. L-Glutamate <=> 4-Aminobutanoate + CO2 (R00261, EC 4.1.1.15). Catalysed by glutamate decarboxylase: gad1b (113570389), gad3 (113571985), gad1a (113581446), gad2 (113582148).
Step 2: 4-Aminobutanoate <=> Succinate semialdehyde. 4-Aminobutanoate + 2-Oxoglutarate <=> Succinate semialdehyde + L-Glutamate (R01648, EC 2.6.1.19). Catalysed by 4-aminobutyrate aminotransferase / (S)-3-amino-2-methylpropionate transaminase: abat (113572841).
Step 3: Succinate semialdehyde => Succinate. Succinate semialdehyde + NAD+ + H2O <=> Succinate + NADH + H+ (R00713, EC 1.2.1.24). Catalysed by succinate-semialdehyde dehydrogenase: aldh5a1 (113572513).

## Further reactions
L-Glutamate <=> Ammonia + 2-Oxoglutarate. L-Glutamate + NAD+ + H2O <=> 2-Oxoglutarate + Ammonia + NADH + H+ (R00243, EC 1.4.1.3). Catalysed by glutamate dehydrogenase (NAD(P)+): glud1a (113571469), glud1b (113572789).
L-Glutamate <=> Ammonia + 2-Oxoglutarate. L-Glutamate + NADP+ + H2O <=> 2-Oxoglutarate + Ammonia + NADPH + H+ (R00248, EC 1.4.1.3). Catalysed by glutamate dehydrogenase (NAD(P)+): glud1a, glud1b.
L-Glutamate => L-Glutamine. ATP + L-Glutamate + Ammonia <=> ADP + Orthophosphate + L-Glutamine (R00253, EC 6.3.1.2). Catalysed by glutamine synthetase: glulb (113589336), glula (113591108).
L-Glutamine => Ammonia + L-Glutamate. L-Glutamine + H2O <=> L-Glutamate + Ammonia (R00256, EC 3.5.1.2, 6.3.5.5). Catalysed by glutaminase: glsl (113579766), gls2a (113581099), glsb (113581340), glsa (113586832); carbamoyl-phosphate synthase / aspartate carbamoyltransferase / dihydroorotase: cad (113571203).
Ammonia => Carbamoyl phosphate. 2 ATP + Ammonia + CO2 + H2O <=> 2 ADP + Orthophosphate + Carbamoyl phosphate (R00149, EC 6.3.4.16). Catalysed by carbamoyl-phosphate synthase (ammonia): cps1 (113589154).
L-Glutamine => Carbamoyl phosphate. 2 ATP + L-Glutamine + HCO3- + H2O <=> 2 ADP + Orthophosphate + L-Glutamate + Carbamoyl phosphate (R00575, EC 6.3.5.5). Catalysed by carbamoyl-phosphate synthase / aspartate carbamoyltransferase / dihydroorotase: cad.
2-Oxoglutaramate => 2-Oxoglutarate. 2-Oxoglutaramate + H2O <=> 2-Oxoglutarate + Ammonia (R00269, EC 3.5.1.3). Catalysed by omega-amidase: nit2 (113570447).
L-Glutamine => D-Glucosamine 6-phosphate. L-Glutamine + D-Fructose 6-phosphate <=> L-Glutamate + D-Glucosamine 6-phosphate (R00768, EC 2.6.1.16). Catalysed by glutamine---fructose-6-phosphate transaminase (isomerizing): gfpt1 (113567853), gfpt2 (113571312).
L-Glutamine => 5-Phosphoribosylamine. 5-Phosphoribosylamine + Diphosphate + L-Glutamate <=> L-Glutamine + 5-Phospho-alpha-D-ribose 1-diphosphate + H2O (R01072, EC 2.4.2.14). Catalysed by amidophosphoribosyltransferase: ppat (113586371).
(S)-1-Pyrroline-5-carboxylate <=> L-Glutamate. (S)-1-Pyrroline-5-carboxylate + NAD+ + 2 H2O <=> L-Glutamate + NADH + H+ (R00707, EC 1.2.1.88). Catalysed by 1-pyrroline-5-carboxylate dehydrogenase: aldh4a1 (113572455).
(S)-1-Pyrroline-5-carboxylate <=> L-Glutamate. (S)-1-Pyrroline-5-carboxylate + NADP+ + 2 H2O <=> L-Glutamate + NADPH + H+ (R00708, EC 1.2.1.88). Catalysed by 1-pyrroline-5-carboxylate dehydrogenase: aldh4a1.
Citrate => beta-Citryl-L-glutamate. ATP + Citrate + L-Glutamate <=> ADP + Orthophosphate + beta-Citryl-L-glutamate (R10677, EC 6.3.1.17). Catalysed by beta-citrylglutamate/N-acetylaspartylglutamate synthase: rimkla (113572086).
L-Alanine <=> Pyruvate. L-Alanine + 2-Oxoglutarate <=> Pyruvate + L-Glutamate (R00258, EC 2.6.1.2). Catalysed by alanine transaminase: si:ch211-217a12.1 (113581941), 113588171, gpt2 (113588906), gpt (113591907).
L-Alanine => Pyruvate. L-Alanine + Glyoxylate <=> Pyruvate + Glycine (R00369, EC 2.6.1.44). Catalysed by alanine-glyoxylate transaminase / (R)-3-amino-2-methylpropionate-pyruvate transaminase: agxt2 (113584570); alanine-glyoxylate transaminase / serine-glyoxylate transaminase / serine-pyruvate transaminase: agxta (113575923), agxtb (113587628).
2-Oxosuccinamate => Oxaloacetate. 2-Oxosuccinamate + H2O <=> Oxaloacetate + Ammonia (R00348, EC 3.5.1.3). Catalysed by omega-amidase: nit2.
L-Aspartate <=> Oxaloacetate. L-Aspartate + 2-Oxoglutarate <=> Oxaloacetate + L-Glutamate (R00355, EC 2.6.1.1). Catalysed by aspartate aminotransferase, cytoplasmic: got1l1 (113578765), got1 (113585466); aspartate aminotransferase, mitochondrial: got2a (113573615).
L-Aspartate => Oxaloacetate. L-Aspartate + H2O + Oxygen <=> Oxaloacetate + Ammonia + Hydrogen peroxide (R00357, EC 1.4.3.2). Catalysed by L-amino-acid oxidase: il4i1 (113579601).
D-Aspartate => Oxaloacetate. D-Aspartate + H2O + Oxygen <=> Oxaloacetate + Ammonia + Hydrogen peroxide (R00359, EC 1.4.3.1). Catalysed by D-aspartate oxidase: ddo (113578157).
L-Asparagine => L-Aspartate. L-Asparagine + H2O <=> L-Aspartate + Ammonia (R00485, EC 3.5.1.1). Catalysed by L-asparaginase / beta-aspartyl-peptidase: si:dkey-103j14.5 (113571487), asrgl1 (113585468).
L-Aspartate => N-Acetyl-L-aspartate. Acetyl-CoA + L-Aspartate <=> CoA + N-Acetyl-L-aspartate (R00487, EC 2.3.1.17). Catalysed by aspartate N-acetyltransferase: aspnat (113578333).
N-Acetyl-L-aspartate => L-Aspartate. N-Acetyl-L-aspartate + H2O <=> Acetate + L-Aspartate (R00488, EC 3.5.1.15). Catalysed by aspartoacylase: aspa (113573793).
L-Aspartate <=> L-Asparagine. ATP + L-Aspartate + L-Glutamine + H2O <=> AMP + Diphosphate + L-Asparagine + L-Glutamate (R00578, EC 6.3.5.4). Catalysed by asparagine synthase (glutamine-hydrolysing): asns (113585682).
L-Aspartate => N6-(1,2-Dicarboxyethyl)-AMP. GTP + IMP + L-Aspartate <=> GDP + Orthophosphate + N6-(1,2-Dicarboxyethyl)-AMP (R01135, EC 6.3.4.4). Catalysed by adenylosuccinate synthase: adss1 (113571381), adss2 (113578369), adss2l (113590809).
N6-(1,2-Dicarboxyethyl)-AMP => Fumarate. N6-(1,2-Dicarboxyethyl)-AMP <=> Fumarate + AMP (R01083, EC 4.3.2.2). Catalysed by adenylosuccinate lyase: adsl (113569929).
L-Aspartate => N-Carbamoyl-L-aspartate. Carbamoyl phosphate + L-Aspartate <=> Orthophosphate + N-Carbamoyl-L-aspartate (R01397, EC 2.1.3.2). Catalysed by carbamoyl-phosphate synthase / aspartate carbamoyltransferase / dihydroorotase: cad.
L-Aspartate => N-(L-Arginino)succinate. ATP + L-Citrulline + L-Aspartate <=> AMP + Diphosphate + N-(L-Arginino)succinate (R01954, EC 6.3.4.5). Catalysed by argininosuccinate synthase: ass1 (113587278).
N-(L-Arginino)succinate => Fumarate. N-(L-Arginino)succinate <=> Fumarate + L-Arginine (R01086, EC 4.3.2.1). Catalysed by argininosuccinate lyase: asl (113573831).
N-Acetyl-L-aspartate => N-Acetylaspartylglutamate. ATP + N-Acetyl-L-aspartate + L-Glutamate <=> ADP + Orthophosphate + N-Acetylaspartylglutamate (R10678, EC 6.3.2.41). Catalysed by beta-citrylglutamate/N-acetylaspartylglutamate synthase: rimkla.

## Compounds on the reference map, across all species
Ammonia; Pyruvate; L-Glutamate; 2-Oxoglutarate; Oxaloacetate; L-Alanine; Succinate; L-Aspartate; L-Glutamine; Fumarate; L-Asparagine; Citrate; Carbamoyl phosphate; Succinate semialdehyde; 4-Aminobutanoate; D-Glucosamine 6-phosphate; D-Aspartate; N-Carbamoyl-L-aspartate; 2-Oxoglutaramate; N-Acetyl-L-aspartate; 2-Oxosuccinamate; 5-Phosphoribosylamine; N-(L-Arginino)succinate; N6-(1,2-Dicarboxyethyl)-AMP; (S)-1-Pyrroline-5-carboxylate; N-Acetylaspartylglutamate; beta-Citryl-L-glutamate; N-Acetylaspartylglutamylglutamate

## Modules complete in this genome
GABA (gamma-Aminobutyrate) shunt (M00027)

## Related pathways
Glycolysis / Gluconeogenesis; Citrate cycle (TCA cycle); Arginine biosynthesis; Purine metabolism; Pyrimidine metabolism; Glycine, serine and threonine metabolism; Arginine and proline metabolism; Histidine metabolism; beta-Alanine metabolism; D-Amino acid metabolism; Glutathione metabolism; Amino sugar and nucleotide sugar metabolism; Pyruvate metabolism; Glyoxylate and dicarboxylate metabolism; Butanoate metabolism; C5-Branched dibasic acid metabolism; Nicotinate and nicotinamide metabolism; Pantothenate and CoA biosynthesis; Porphyrin metabolism; Nitrogen metabolism
